Predicted complex NR1H4-RXRB
Organism: Homo sapiens
Complex Portal accession: CPX-21571

Components:
RXRB (Retinoic acid receptor RXR-beta, UniProt P28702)
NR1H4 (Bile acid receptor, UniProt Q96RI1)

hu.MAP: huMAP3_00358.1
Evidence: machine learning method evidence used in automatic assertion (ECO:0008004)